Organism: Oryza sativa Japonica Group
Source: MapMan bin assignment (MapMan store resource 541)

Genes assigned to this bin (1):
- LOC4349519 (cyclin-dependent kinase E-1-like)

MapMan bin: Cell division > cell cycle organisation > cell cycle control > CYCLIN-dependent protein kinase complex > catalytic component CDKE
Identifier: 13.2.1.2.5
Parent bin: Cell division > cell cycle organisation > cell cycle control > CYCLIN-dependent protein kinase complex
